PGSC0003DMG400024523 targets
Solanum tuberosum, PlantRegMap

Method: promoter scan with the factor's binding motif, no further support

Genes with the motif in their promoter (504):
PGSC0003DMG400002723, PGSC0003DMG402014864, PGSC0003DMG402016307, PGSC0003DMG400015640, PGSC0003DMG400009481, PGSC0003DMG400010310, PGSC0003DMG400018987, PGSC0003DMG402024737, PGSC0003DMG401029598, PGSC0003DMG400040774, PGSC0003DMG400020609, PGSC0003DMG400043448, PGSC0003DMG400037202, PGSC0003DMG400011476, PGSC0003DMG400027477, PGSC0003DMG400020395, PGSC0003DMG400017726, PGSC0003DMG400006226, IPKA, PGSC0003DMG400007914, PGSC0003DMG400009908, PGSC0003DMG400000165, PGSC0003DMG400030221, PGSC0003DMG400022789, PGSC0003DMG400008519,
PGSC0003DMG402007028, PGSC0003DMG400025335, PGSC0003DMG400025631, PGSC0003DMG400029370, PGSC0003DMG400012625, PGSC0003DMG400030093, PGSC0003DMG400033035, PGSC0003DMG400003753, PGSC0003DMG400000582, PGSC0003DMG400041241, PGSC0003DMG400042556, PGSC0003DMG400036157, PGSC0003DMG400006232, PGSC0003DMG400011644, PGSC0003DMG400024532, PGSC0003DMG400003258, PGSC0003DMG400018866, PGSC0003DMG400013098, PGSC0003DMG400030032, PGSC0003DMG400024335, PGSC0003DMG400022303, PGSC0003DMG400024109, PGSC0003DMG400022297, PGSC0003DMG402014189, PGSC0003DMG400018367,
PGSC0003DMG400003460, PGSC0003DMG400021118, PGSC0003DMG400046724, PGSC0003DMG400022270, PGSC0003DMG400033099, PGSC0003DMG400013553, PGSC0003DMG400025034, PGSC0003DMG400025957, PGSC0003DMG400008590, PGSC0003DMG400044293, PGSC0003DMG400043984, PGSC0003DMG400004989, PGSC0003DMG400029819, PGSC0003DMG400042337, PGSC0003DMG400018358, PGSC0003DMG400000731, PGSC0003DMG400010656, PGSC0003DMG400004082, PGSC0003DMG400029195, PGSC0003DMG400011264, PGSC0003DMG401024607, PGSC0003DMG400021165, PGSC0003DMG400011529, PGSC0003DMG400039122, PGSC0003DMG400015790,
PGSC0003DMG400043110, PGSC0003DMG402018444, PGSC0003DMG401009306, PGSC0003DMG400024827, PGSC0003DMG403028300, PGSC0003DMG400000842, PGSC0003DMG402013013, PGSC0003DMG400035394, PGSC0003DMG400032825, PGSC0003DMG401002888, PGSC0003DMG400020673, PGSC0003DMG400005216, PGSC0003DMG400006501, PGSC0003DMG400018144, PGSC0003DMG400001349, PGSC0003DMG400031293, PGSC0003DMG400021957, PGSC0003DMG400007424, PGSC0003DMG400026281, PGSC0003DMG400036431, PGSC0003DMG400014591, PGSC0003DMG400021391, PGSC0003DMG400017959, PGSC0003DMG400045135, PGSC0003DMG402000524,
PGSC0003DMG400027730, PGSC0003DMG400006247, PGSC0003DMG400037076, PGSC0003DMG400042039, PGSC0003DMG400026569, PGSC0003DMG400041468, PGSC0003DMG400021266, PGSC0003DMG400016542, PGSC0003DMG401001040, PGSC0003DMG400005340, PGSC0003DMG400004753, PGSC0003DMG400010472, PGSC0003DMG400015962, PGSC0003DMG400023249, PGSC0003DMG400043609, PGSC0003DMG400006405, PGSC0003DMG400024641, PGSC0003DMG400015793, PGSC0003DMG400023192, PGSC0003DMG400012221, PGSC0003DMG400044980, PGSC0003DMG400026920, PGSC0003DMG400017255, PGSC0003DMG400046348, PGSC0003DMG400011414,
PGSC0003DMG400025214, PGSC0003DMG400017168, PGSC0003DMG400037309, PGSC0003DMG400024651, PGSC0003DMG400016540, PGSC0003DMG400005376, PGSC0003DMG400016541, PGSC0003DMG400002266, PGSC0003DMG400041720, PGSC0003DMG400020248, PGSC0003DMG400038368, PGSC0003DMG400023988, PGSC0003DMG400026730, PGSC0003DMG400006143, PGSC0003DMG400004412, PGSC0003DMG400025328, PGSC0003DMG402026984, PGSC0003DMG400010264, PGSC0003DMG400019718, PGSC0003DMG400008660, PGSC0003DMG400022277, PGSC0003DMG400035680, PGSC0003DMG401024957, PGSC0003DMG400006629, PGSC0003DMG400028465,
PGSC0003DMG400016211, PGSC0003DMG400031296, PGSC0003DMG400008639, PGSC0003DMG400030237, PGSC0003DMG400009884, PGSC0003DMG400016647, PGSC0003DMG400012440, PTB7, PGSC0003DMG400036090, PGSC0003DMG400004271, PGSC0003DMG400034353, PGSC0003DMG400019921, PGSC0003DMG400014103, PGSC0003DMG400023907, PGSC0003DMG400045663, PGSC0003DMG400019870, PGSC0003DMG400037146, PGSC0003DMG400044546, PGSC0003DMG402024549, PGSC0003DMG400020484, PGSC0003DMG400012330, PGSC0003DMG400044104, PGSC0003DMG402008032, PGSC0003DMG400024558, PGSC0003DMG400014791,
PGSC0003DMG400026641, PGSC0003DMG400002785, PGSC0003DMG400042107, PGSC0003DMG400004353, PGSC0003DMG400044985, PGSC0003DMG401004079, PGSC0003DMG400023911, PGSC0003DMG400020193, PGSC0003DMG400003622, PGSC0003DMG400039928, PGSC0003DMG400040959, PGSC0003DMG400038903, PGSC0003DMG400045985, PGSC0003DMG400005153, PGSC0003DMG400013911, PGSC0003DMG400019241, PGSC0003DMG400001460, PGSC0003DMG400012606, PGSC0003DMG400026632, PGSC0003DMG400021105, PGSC0003DMG400045972, PGSC0003DMG400007221, PGSC0003DMG400002123, PGSC0003DMG400046048, PGSC0003DMG401027355,
PGSC0003DMG400037270, PGSC0003DMG400007817, PGSC0003DMG400017627, PGSC0003DMG400023949, PGSC0003DMG400030727, PGSC0003DMG400021866, PGSC0003DMG400036058, PGSC0003DMG402029142, PGSC0003DMG400039726, PGSC0003DMG400028670, PGSC0003DMG400027287, PGSC0003DMG400041083, PGSC0003DMG400026455, PGSC0003DMG400025131, PGSC0003DMG400038819, PGSC0003DMG400011439, PGSC0003DMG401026923, PGSC0003DMG401008890, PGSC0003DMG400040550, PGSC0003DMG400030431, PGSC0003DMG400001888, PGSC0003DMG400019742, PGSC0003DMG400010044, PGSC0003DMG400002000, PGSC0003DMG400045015,
PGSC0003DMG400030395, PGSC0003DMG400042682, PGSC0003DMG400032801, PGSC0003DMG400024166, PGSC0003DMG400045766, PGSC0003DMG400009470, PGSC0003DMG400000655, PGSC0003DMG400043936, PGSC0003DMG400029778, PGSC0003DMG400039712, PGSC0003DMG400036077, PGSC0003DMG400041052, PGSC0003DMG400040543, PGSC0003DMG400019323, PGSC0003DMG400015692, PGSC0003DMG400013162, PGSC0003DMG400007953, PGSC0003DMG400000976, PGSC0003DMG400022707, PGSC0003DMG400046720, PGSC0003DMG400028823, PGSC0003DMG400013525, PGSC0003DMG400028832, PGSC0003DMG400045652, PGSC0003DMG402016615,
PGSC0003DMG400002690, PGSC0003DMG400003743, PGSC0003DMG400047084, PGSC0003DMG400040160, PGSC0003DMG400013355, PGSC0003DMG400015372, PGSC0003DMG400040503, PGSC0003DMG401011522, PGSC0003DMG400011623, R1, PGSC0003DMG400016124, PGSC0003DMG400027639, PGSC0003DMG400023226, PGSC0003DMG400035263, PGSC0003DMG400036433, PGSC0003DMG400045678, PGSC0003DMG403002701, PGSC0003DMG400025105, PGSC0003DMG400014595, PGSC0003DMG400004673, PGSC0003DMG400045571, PGSC0003DMG400030307, PGSC0003DMG400021107, PGSC0003DMG400015691, PGSC0003DMG400002019,
PGSC0003DMG400008461, PGSC0003DMG400020869, PGSC0003DMG400028675, PGSC0003DMG400038510, PGSC0003DMG401024549, PGSC0003DMG400045277, PGSC0003DMG400022928, PGSC0003DMG400003419, PGSC0003DMG402004079, PGSC0003DMG400023441, PGSC0003DMG400006382, PGSC0003DMG400004800, PGSC0003DMG400005965, PGSC0003DMG400001432, PGSC0003DMG400029472, PGSC0003DMG400018825, PGSC0003DMG400018284, PGSC0003DMG400044932, PGSC0003DMG401016407, PGSC0003DMG400017960, PGSC0003DMG402023885, PGSC0003DMG400035434, PGSC0003DMG400029700, PGSC0003DMG400044910, PGSC0003DMG400005016,
PGSC0003DMG400038655, PGSC0003DMG400024464, PGSC0003DMG400026568, PGSC0003DMG400025969, PGSC0003DMG400007296, PGSC0003DMG400000836, PGSC0003DMG400006045, PGSC0003DMG400010415, PGSC0003DMG400003330, PGSC0003DMG400042786, PGSC0003DMG400006578, PGSC0003DMG400029926, PGSC0003DMG400030734, PGSC0003DMG400039741, PGSC0003DMG400008088, PGSC0003DMG400018104, PGSC0003DMG400023549, PGSC0003DMG400025149, PGSC0003DMG402023841, PGSC0003DMG400038760, PGSC0003DMG400043763, PGSC0003DMG400004830, PGSC0003DMG400039014, PGSC0003DMG400028278, PGSC0003DMG401014189,
PGSC0003DMG401023640, PGSC0003DMG400013696, PGSC0003DMG400023669, PGSC0003DMG400016361, PGSC0003DMG400036444, PGSC0003DMG400011199, PGSC0003DMG400019516, PGSC0003DMG400040010, PGSC0003DMG400008100, PGSC0003DMG400047006, PGSC0003DMG400007624, PGSC0003DMG400002823, PGSC0003DMG400002461, PGSC0003DMG400028812, PGSC0003DMG400012312, PGSC0003DMG400041334, PGSC0003DMG402030861, PGSC0003DMG400040997, PGSC0003DMG400035784, PGSC0003DMG400035723, PGSC0003DMG400012688, PGSC0003DMG400006986, PGSC0003DMG400002531, PGSC0003DMG400029409, PGSC0003DMG400038468,
PGSC0003DMG400046865, PGSC0003DMG400025121, PGSC0003DMG401006052, PGSC0003DMG400008129, PGSC0003DMG400024852, PGSC0003DMG400017456, PGSC0003DMG400000592, PGSC0003DMG400011187, PGSC0003DMG402017626, PGSC0003DMG400035844, PGSC0003DMG400045573, PGSC0003DMG400000861, PGSC0003DMG400001594, PGSC0003DMG400012402, PGSC0003DMG400002539, PGSC0003DMG400046115, PGSC0003DMG402028917, PGSC0003DMG400044291, PGSC0003DMG400043242, PGSC0003DMG400001428, PGSC0003DMG400031278, PGSC0003DMG400034851, PGSC0003DMG400044608, PGSC0003DMG400006627, PGSC0003DMG400040200,
PGSC0003DMG400034328, PGSC0003DMG400001764, PGSC0003DMG400018462, PGSC0003DMG400028175, PT1, PGSC0003DMG400030417, PGSC0003DMG400033045, PGSC0003DMG400021937, PGSC0003DMG400005655, PGSC0003DMG400020677, PGSC0003DMG400044452, PGSC0003DMG400040141, PGSC0003DMG400005470, PGSC0003DMG401024183, PGSC0003DMG400031093, PGSC0003DMG400001618, PGSC0003DMG400043830, PGSC0003DMG400039842, PGSC0003DMG400024301, PGSC0003DMG400022825, PGSC0003DMG400027086, PGSC0003DMG400022211, PGSC0003DMG400040285, PGSC0003DMG400028440, PGSC0003DMG400001982,
PGSC0003DMG400043132, PGSC0003DMG400018127, PGSC0003DMG400007904, PGSC0003DMG400030889, PGSC0003DMG400000351, PGSC0003DMG400011146, PGSC0003DMG400012654, PGSC0003DMG400002041, PGSC0003DMG400014924, PGSC0003DMG400014513, PGSC0003DMG400019539, PGSC0003DMG400040947, PGSC0003DMG400013673, PGSC0003DMG400001431, PGSC0003DMG400024701, PGSC0003DMG400030870, PGSC0003DMG400001715, PGSC0003DMG400028493, PGSC0003DMG400029288, PGSC0003DMG400024687, PGSC0003DMG400046400, PGSC0003DMG400044791, PGSC0003DMG401022579, PGSC0003DMG400042168, PGSC0003DMG400034479,
PGSC0003DMG400005892, PGSC0003DMG400010115, PGSC0003DMG400008573, PGSC0003DMG402011367, PGSC0003DMG400031232, PGSC0003DMG400000689, PGSC0003DMG400011101, PGSC0003DMG400044642, PGSC0003DMG400009946, PGSC0003DMG400024326, PGSC0003DMG400020160, PGSC0003DMG400033900, PGSC0003DMG400001375, PGSC0003DMG400020220, PGSC0003DMG400009620, PGSC0003DMG400020459, PGSC0003DMG400009112, PGSC0003DMG400015608, PGSC0003DMG400013526, PGSC0003DMG400029879, PGSC0003DMG400042358, PGSC0003DMG400041650, PGSC0003DMG400044973, PGSC0003DMG400027397, PGSC0003DMG400008153,
PGSC0003DMG400010578, PGSC0003DMG400047167, PGSC0003DMG400044282, PGSC0003DMG400020687, PGSC0003DMG400045818, PGSC0003DMG400029948, PGSC0003DMG400013504, PGSC0003DMG400023598, PGSC0003DMG400040357, PGSC0003DMG400030646, PGSC0003DMG400020868, PGSC0003DMG401010693, PGSC0003DMG400000247, PGSC0003DMG401009595, PGSC0003DMG402016322, PGSC0003DMG400014035, PGSC0003DMG400045458, PGSC0003DMG400005495, PGSC0003DMG401007888, PGSC0003DMG400006733, PGSC0003DMG400043778, PGSC0003DMG400020391, PGSC0003DMG400003519, PGSC0003DMG400038773, PGSC0003DMG400027179,
PGSC0003DMG400022502, PGSC0003DMG400008842, PGSC0003DMG400035473, PGSC0003DMG400005675, PGSC0003DMG400023587, PGSC0003DMG400040534, PGSC0003DMG400005423, PGSC0003DMG400008263, PGSC0003DMG400037645, PGSC0003DMG400033089, PGSC0003DMG400009128, PGSC0003DMG400015048, PGSC0003DMG400031290, PGSC0003DMG400001189, PGSC0003DMG400028255, PGSC0003DMG400035901, PGSC0003DMG400014131, PGSC0003DMG400014798, PGSC0003DMG400010135, PGSC0003DMG400025001, PGSC0003DMG400037892, PGSC0003DMG400018359, PGSC0003DMG400003868, PGSC0003DMG400009194, PGSC0003DMG400012531,
PGSC0003DMG400030879, PGSC0003DMG401018895, PGSC0003DMG400019448, PGSC0003DMG400024202
